UDP-N-acetyl-alpha-D-glucosamine biosynthesis in Periweissella fabalis

Class: Nucleotide-sugar biosynthesis. Proteins placed by automatic annotation (unreviewed entries).

Sub-pathway: UDP-N-acetyl-alpha-D-glucosamine from N-acetyl-alpha-D-glucosamine 1-phosphate
Step 1 of 1: UDP-N-acetylglucosamine diphosphorylase (EC 2.7.7.23); glucosamine-1-phosphate N-acetyltransferase (EC 2.3.1.157). Genes: glmU (HF964_08860, A0A7X6N3A1)
  N-acetyl-alpha-D-glucosamine 1-phosphate + UTP + H(+) = UDP-N-acetyl-alpha-D-glucosamine + diphosphate [RHEA:13509]
  alpha-D-glucosamine 1-phosphate + acetyl-CoA = N-acetyl-alpha-D-glucosamine 1-phosphate + CoA + H(+) [RHEA:13725]
